One subsystem of 2763662.3 (emmamglass/ProbioticsAndWomensHealth), a genome-scale metabolic model of Yeguia hominis: 11 reactions and 18 genes.
The model file names no subsystems; reactions are grouped by the subsystem or pathway that their identifiers have in BiGG, VMH, KEGG or MetaCyc, so a group may be only a fragment of its pathway.
Gene identifiers with a prefix, such as agi:FSB73_02400, appear to be sequence matches in KEGG and can belong to other species.

1. chitobiose N-acetylglucosaminohydrolase, EC 3.2.1.52
   Chitobiose + H2O <=> 2 N-Acetyl-beta-D-glucosamine  (cytosol)
   Genes: agi:FSB73_02400 or aaxa:NCTC10138_00181 or erm:EYR00_13495 or abra:BN85314460

2. UDP-N-acetyl-D-glucosamine:NAD+ 6-oxidoreductase, EC 1.1.1.136
   UDP-N-acetylglucosamine + H2O + 2 NAD <=> UDP-N-acetyl-D-glucosaminouronate + 2 NADH + 3 H+  (cytosol)
   Genes: nab:B1sIIB91_05435

3. Phosphoenolpyruvate:Udp-N-Acetyl-D-Glucosamine 1-Carboxyvinyl-Transferase, EC 2.5.1.7
   UDP-N-acetylglucosamine + Phosphoenolpyruvate => UDP-N-acetylglucosamine enolpyruvate + Phosphate  (cytosol)
   Genes: oek:FFI11_008895 or dco:SAMEA4475696_1608 or day:FV141_05865 or mmar:MODMU_2087 or nsn:EXE58_17550 or rbp:B6259_07295 or capr:EQM14_07805

4. UDP-N-acetylmuramate:NADP+ oxidoreductase, EC 1.1.1.158, 1.3.1.98
   NADP + UDP-MurNAc <=> NADPH + H+ + UDP-N-acetylglucosamine enolpyruvate  (cytosol)
   Genes: capr:EQM14_05550

5. UDP-N-acetylmuramate:NADP+ oxidoreductase, EC 1.1.1.158, 1.3.1.98
   UDP-MurNAc + NAD <=> NADH + H+ + UDP-N-acetylglucosamine enolpyruvate  (cytosol)
   Genes: capr:EQM14_05550

6. Udp-4-Deoxy-4-Formamido-L-Arabinose:Undecaprenyl-Phosphate 4-Deoxy-4-Formamido-L-Arabinosyltransferase, EC 2.4.2.-, 2.7.8.30
   UDP-L-Ara4FN + H+ + Undecaprenylphosphate <=> Undecaprenyl phosphate alpha-L-Ara4FN + UDP  (cytosol)
   Genes: dao:Desac_2864

7. N-Acetyl-D-glucosamine-6-phosphate amidohydrolase, EC 3.5.1.25
   N-Acetyl-D-glucosamine 6-phosphate + H2O <=> Acetate + D-Glucosamine phosphate  (cytosol)
   Genes: fpla:A4U99_08005

8. Phosphoglucosamine Mutase, EC 5.4.2.10
   D-Glucosamine phosphate <=> D-Glucosamine1-phosphate  (cytosol)
   Genes: capr:EQM14_12795

9. D-Glucosamine-6-Phosphate Aminohydrolase (Ketol Isomerizing), EC 3.5.99.6
   H2O + D-Glucosamine phosphate <=> NH3 + 6-O-phosphonato-beta-D-fructofuranose  (cytosol)
   Genes: rho:RHOM_11505

10. CDP-4-dehydro-3,6-dideoxy-D-glucose:NAD+ 3-oxydoreductase, EC 1.17.1.1
   CDP-4-dehydro-3,6-dideoxy-D-glucose + H2O + NAD <=> CDP-4-dehydro-6-deoxy-D-glucose + NADH + H+  (cytosol)
   Genes: ccup:BKK81_31325

11. CDP-4-dehydro-3,6-dideoxy-D-glucose:NADP+ 3-oxydoreductase, EC 1.17.1.1
   H2O + NADP + CDP-4-dehydro-3,6-dideoxy-D-glucose <=> NADPH + H+ + CDP-4-dehydro-6-deoxy-D-glucose  (cytosol)
   Genes: ccup:BKK81_31325

Subsystem: Amino sugar and nucleotide sugar metabolism